Organism: Sorghum bicolor
Source: PlantRegMap
Method: promoter scan with the factor's binding motif, no further support

Genes with the motif in their promoter (558):
Sobic.004G228200, Sobic.002G348900, Sobic.001G261525, Sobic.005G113766, Sobic.003G324100, Sobic.008G171200, Sobic.009G147200, Sobic.010G023700, Sobic.005G213400, Sobic.002G012200, Sobic.008G133300, Sobic.009G230700, Sobic.001G490950, Sobic.008G101800, Sobic.004G095400, Sobic.010G132700, Sobic.004G101300, Sobic.001G049700, Sobic.003G369900, Sobic.002G172200, Sobic.007G123350, Sobic.002G109400, Sobic.002G334600, Sobic.003G188100, Sobic.002G047333,
Sobic.006G115700, Sobic.003G286450, Sobic.001G025400, Sobic.004G234300, Sobic.001G338600, Sobic.008G001300, Sobic.009G177700, Sobic.001G133532, Sobic.010G034800, Sobic.004G126500, Sobic.005G168900, Sobic.010G234500, Sobic.008G116100, Sobic.006G042800, Sobic.001G326900, Sobic.002G074000, Sobic.007G099400, Sobic.007G058001, Sobic.002G118000, Sobic.008G014000, Sobic.002G337100, Sobic.010G010600, Sobic.004G115800, Sobic.010G188400, Sobic.002G268100,
Sobic.002G131800, Sobic.008G016000, Sobic.K044420, Sobic.002G305900, Sobic.001G055800, Sobic.009G079100, Sobic.002G042000, Sobic.009G006300, Sobic.003G178900, Sobic.006G101400, Sobic.003G367800, Sobic.006G077300, Sobic.001G222000, Sobic.004G166301, Sobic.006G031100, Sobic.001G116800, Sobic.010G101100, Sobic.008G093300, Sobic.002G223000, Sobic.005G110517, Sobic.005G207300, Sobic.005G048250, Sobic.002G379700, Sobic.001G030600, Sobic.008G044750,
Sobic.005G196200, Sobic.008G019900, Sobic.002G085100, Sobic.006G009000, Sobic.001G030000, Sobic.002G083000, Sobic.001G502600, Sobic.005G079025, Sobic.003G217200, Sobic.010G041201, Sobic.009G047600, Sobic.002G413500, Sobic.006G135600, Sobic.006G079300, Sobic.005G031400, Sobic.006G234800, Sobic.004G098500, Sobic.009G092300, Sobic.003G129200, Sobic.009G120200, Sobic.006G256500, Sobic.008G042100, Sobic.002G291500, Sobic.003G442200, Sobic.007G140000,
Sobic.005G190700, Sobic.003G279200, Sobic.003G362400, Sobic.005G086700, Sobic.010G127901, Sobic.007G105100, Sobic.002G344800, Sobic.004G261300, Sobic.003G159600, Sobic.002G143900, Sobic.001G500300, Sobic.008G162300, Sobic.002G020100, Sobic.003G362500, Sobic.002G292200, Sobic.001G269000, Sobic.010G075100, Sobic.005G130100, Sobic.002G338400, Sobic.005G119800, Sobic.005G220620, Sobic.003G109400, Sobic.007G067350, Sobic.010G117850, Sobic.003G047400,
Sobic.002G063201, Sobic.005G028200, Sobic.001G501400, Sobic.010G100100, Sobic.004G287900, Sobic.006G252900, Sobic.001G064000, Sobic.010G121000, Sobic.002G148000, Sobic.009G035700, Sobic.009G181600, Sobic.003G280300, Sobic.010G040500, Sobic.001G180600, Sobic.005G031100, Sobic.001G313700, Sobic.001G539400, Sobic.004G356200, Sobic.010G077275, Sobic.004G194500, Sobic.003G254200, Sobic.001G366900, Sobic.004G143550, Sobic.007G106500, Sobic.003G215100,
Sobic.005G050200, Sobic.001G313301, Sobic.008G124900, Sobic.005G136800, Sobic.007G154500, Sobic.009G081300, Sobic.001G535800, Sobic.006G051900, Sobic.010G116900, Sobic.001G211800, Sobic.001G543400, Sobic.007G124100, Sobic.004G202750, Sobic.002G394900, Sobic.001G001000, Sobic.006G241700, Sobic.001G259200, Sobic.003G074200, Sobic.004G228300, Sobic.004G058500, Sobic.006G227750, Sobic.006G257300, Sobic.004G215650, Sobic.004G149200, Sobic.009G163600,
Sobic.009G117200, Sobic.004G313700, Sobic.004G134200, Sobic.009G111100, Sobic.002G199100, Sobic.008G176100, Sobic.001G002500, Sobic.001G002700, Sobic.002G283800, Sobic.008G060200, Sobic.005G053200, Sobic.001G258400, Sobic.009G090566, Sobic.005G231300, Sobic.003G431000, Sobic.004G070100, Sobic.008G179700, Sobic.006G010900, Sobic.005G145201, Sobic.002G311700, Sobic.005G028300, Sobic.008G004000, Sobic.010G029700, Sobic.008G052500, Sobic.004G352500,
Sobic.005G163100, Sobic.001G021900, Sobic.001G233400, Sobic.001G524300, Sobic.005G143000, Sobic.006G220100, Sobic.002G162200, Sobic.001G160400, Sobic.009G090800, Sobic.003G211300, Sobic.010G267651, Sobic.004G068300, Sobic.007G008600, Sobic.002G397500, Sobic.006G123700, Sobic.001G049800, Sobic.005G062000, Sobic.002G414000, Sobic.009G072200, Sobic.002G049000, Sobic.010G263200, Sobic.004G062400, Sobic.003G444900, Sobic.008G110900, Sobic.005G133166,
Sobic.001G167701, Sobic.005G136300, Sobic.009G230600, Sobic.002G329500, Sobic.004G327300, Sobic.007G066932, Sobic.006G005300, Sobic.003G300500, Sobic.008G032100, Sobic.009G171100, Sobic.010G033000, Sobic.001G352100, Sobic.003G194900, Sobic.005G208700, Sobic.008G153700, Sobic.007G143600, Sobic.005G213100, Sobic.001G170000, Sobic.002G243400, Sobic.001G535700, Sobic.010G034200, Sobic.005G063400, Sobic.010G170600, Sobic.001G295300, Sobic.005G054300,
Sobic.002G345400, Sobic.008G040201, Sobic.001G131900, Sobic.008G136200, Sobic.003G401400, Sobic.010G150600, Sobic.002G175900, Sobic.007G111901, Sobic.001G312700, Sobic.008G188800, Sobic.001G311700, Sobic.002G401100, Sobic.010G175700, Sobic.002G396000, Sobic.001G173300, Sobic.009G260000, Sobic.007G152000, Sobic.002G207000, Sobic.004G008900, Sobic.009G147600, Sobic.005G079500, Sobic.004G065800, Sobic.004G161501, Sobic.007G220300, Sobic.008G144000,
Sobic.010G092550, Sobic.002G315500, Sobic.010G100700, Sobic.001G191600, Sobic.006G134200, Sobic.009G066300, Sobic.003G100500, Sobic.003G391600, Sobic.007G201400, Sobic.004G005100, Sobic.001G242500, Sobic.002G333400, Sobic.003G374700, Sobic.002G162100, Sobic.001G236700, Sobic.010G196300, Sobic.007G083900, Sobic.001G278000, Sobic.006G182000, Sobic.005G102500, Sobic.001G369000, Sobic.004G015050, Sobic.002G015000, Sobic.008G118500, Sobic.002G189400,
Sobic.006G005200, Sobic.010G245100, Sobic.002G137400, Sobic.001G139500, Sobic.002G121900, Sobic.002G120850, Sobic.008G011600, Sobic.003G124750, Sobic.004G325400, Sobic.001G002650, Sobic.001G413300, Sobic.002G242200, Sobic.003G425701, Sobic.006G014632, Sobic.004G113600, Sobic.004G109700, Sobic.003G332401, Sobic.002G326800, Sobic.006G117000, Sobic.005G146966, Sobic.006G008800, Sobic.004G332300, Sobic.006G040600, Sobic.001G486400, Sobic.002G366500,
Sobic.005G084500, Sobic.010G225400, Sobic.009G221900, Sobic.002G007100, Sobic.002G217600, Sobic.009G040800, Sobic.002G169766, Sobic.003G252300, Sobic.003G347900, Sobic.005G122900, Sobic.009G230900, Sobic.001G481900, Sobic.003G373500, Sobic.005G156100, Sobic.010G016900, Sobic.002G212400, Sobic.007G092700, Sobic.007G213200, Sobic.003G228900, Sobic.001G397800, Sobic.001G294800, Sobic.002G039700, Sobic.002G360701, Sobic.009G253500, Sobic.003G024300,
Sobic.003G006100, Sobic.005G063600, Sobic.001G222150, Sobic.003G220500, Sobic.008G158266, Sobic.002G138700, Sobic.001G176400, Sobic.003G197300, Sobic.002G353000, Sobic.009G212900, Sobic.003G154500, Sobic.005G196800, Sobic.009G014600, Sobic.010G113300, Sobic.001G072550, Sobic.001G016700, Sobic.009G022000, Sobic.002G263700, Sobic.005G027600, Sobic.001G222100, Sobic.004G264700, Sobic.009G170200, Sobic.006G001700, Sobic.006G051201, Sobic.002G119800,
Sobic.004G133201, Sobic.004G113100, Sobic.001G427100, Sobic.001G506700, Sobic.002G280100, Sobic.008G180400, Sobic.007G078900, Sobic.001G013400, Sobic.004G046800, Sobic.003G069601, Sobic.001G520500, Sobic.003G258200, Sobic.003G319800, Sobic.007G220500, Sobic.007G167900, Sobic.004G354400, Sobic.008G159100, Sobic.004G147050, Sobic.008G131700, Sobic.003G445100, Sobic.010G231000, Sobic.001G121900, Sobic.007G080100, Sobic.002G030400, Sobic.003G390600,
Sobic.003G109700, Sobic.008G156000, Sobic.002G116900, Sobic.003G270800, Sobic.001G540400, Sobic.003G179700, Sobic.003G443300, Sobic.001G461300, Sobic.003G392500, Sobic.001G281800, Sobic.004G259200, Sobic.005G021100, Sobic.009G216300, Sobic.010G078100, Sobic.006G036900, Sobic.009G215300, Sobic.009G054600, Sobic.001G008600, Sobic.003G092200, Sobic.001G073150, Sobic.010G085500, Sobic.006G084300, Sobic.003G201000, Sobic.004G232300, Sobic.001G323600,
Sobic.002G373200, Sobic.006G037800, Sobic.001G454500, Sobic.009G007100, Sobic.001G258801, Sobic.010G143300, Sobic.006G188100, Sobic.005G061601, Sobic.003G321700, Sobic.003G246000, Sobic.005G021950, Sobic.008G171400, Sobic.003G146450, Sobic.006G228200, Sobic.009G238100, Sobic.009G112600, Sobic.002G403300, Sobic.004G227200, Sobic.003G183700, Sobic.009G215800, Sobic.001G073900, Sobic.002G082350, Sobic.001G534532, Sobic.002G333800, Sobic.005G112300,
Sobic.005G010600, Sobic.001G374000, Sobic.010G264150, Sobic.004G268500, Sobic.007G022300, Sobic.004G241000, Sobic.002G286100, Sobic.006G101900, Sobic.001G125000, Sobic.007G197800, Sobic.006G178300, Sobic.003G195800, Sobic.008G032500, Sobic.003G245401, Sobic.009G061000, Sobic.002G067700, Sobic.002G369600, Sobic.001G150000, Sobic.003G046000, Sobic.006G007650, Sobic.001G006900, Sobic.006G242300, Sobic.002G190300, Sobic.005G169500, Sobic.007G119700,
Sobic.001G189100, Sobic.001G081200, Sobic.006G200650, Sobic.001G194401, Sobic.002G030500, Sobic.008G122600, Sobic.001G013800, Sobic.009G107300, Sobic.010G183800, Sobic.010G103600, Sobic.003G189200, Sobic.006G242200, Sobic.002G222900, Sobic.003G128500, Sobic.001G062750, Sobic.001G125100, Sobic.003G356100, Sobic.004G025600, Sobic.002G321800, Sobic.007G170500, Sobic.001G122300, Sobic.008G142766, Sobic.004G290100, Sobic.009G172000, Sobic.004G247500,
Sobic.010G058300, Sobic.009G239600, Sobic.004G156600, Sobic.007G033200, Sobic.004G211800, Sobic.003G248600, Sobic.002G403200, Sobic.009G207900, Sobic.010G192300, Sobic.007G089300, Sobic.001G310100, Sobic.010G059400, Sobic.007G005900, Sobic.002G120100, Sobic.003G212700, Sobic.009G229200, Sobic.007G036700, Sobic.003G198850, Sobic.008G118600, Sobic.007G071200, Sobic.010G053900, Sobic.009G115600, Sobic.007G222900, Sobic.005G089700, Sobic.005G039500,
Sobic.004G356100, Sobic.005G156000, Sobic.009G026000, Sobic.004G283100, Sobic.007G077400, Sobic.008G182500, Sobic.004G161650, Sobic.007G120700, Sobic.001G478900, Sobic.001G278650, Sobic.010G150200, Sobic.002G272600, Sobic.010G195100, Sobic.010G243800, Sobic.001G407700, Sobic.010G124200, Sobic.005G053900, Sobic.005G105550, Sobic.001G354600, Sobic.010G025600, Sobic.004G171400, Sobic.001G298200, Sobic.003G126750, Sobic.001G276900, Sobic.002G418200,
Sobic.002G125700, Sobic.001G494800, Sobic.003G156000, Sobic.006G140300, Sobic.010G118300, Sobic.002G105101, Sobic.005G110800, Sobic.006G198800

Regulon: Sobic.008G020300 targets
